Retinol metabolism in Erythrocercus mccallii

Class: Cofactor metabolism. Proteins placed by automatic annotation (unreviewed entries).

Member: NADP-retinol dehydrogenase (EC 1.1.1.300). Genes: Rdh10 (ERYMCC_R00026, A0A7K5P412)
  all-trans-retinol + NADP(+) = all-trans-retinal + NADPH + H(+) [RHEA:25033]
